# Vitamin B6 metabolism - Marvinbryantia formatexigens
KEGG pathway mfor00750
Organism: Marvinbryantia formatexigens (Prokaryotes > Bacteria > Clostridia > Marvinbryantia)
The steps and any description are KEGG's general ones. This genome's genes are matched to them by orthology.
Only part of this genome's gene assignments is listed here.
Class: Metabolism > Metabolism of cofactors and vitamins

Reactions
- 2-Oxo-3-hydroxy-4-phosphobutanoate <=> O-Phospho-4-hydroxy-L-threonine. O-Phospho-4-hydroxy-L-threonine + 2-Oxoglutarate <=> 2-Oxo-3-hydroxy-4-phosphobutanoate + L-Glutamate (R05085, EC 2.6.1.52). Catalysed by phosphoserine aminotransferase: serC (NQ534_20195).
- O-Phospho-4-hydroxy-L-threonine => 4-Hydroxy-L-threonine. O-Phospho-4-hydroxy-L-threonine + H2O <=> 4-Hydroxy-L-threonine + Orthophosphate (R05086, EC 4.2.3.1). Catalysed by threonine synthase: thrC (NQ534_18310).
- Pyridoxal => Pyridoxal phosphate. ATP + Pyridoxal <=> ADP + Pyridoxal phosphate (R00174, EC 2.7.1.35). Catalysed by pyridoxine kinase: NQ534_08895.
- Pyridoxine => Pyridoxine phosphate. ATP + Pyridoxine <=> ADP + Pyridoxine phosphate (R01909, EC 2.7.1.35). Catalysed by pyridoxine kinase: NQ534_08895.
- Pyridoxamine => Pyridoxamine phosphate. ATP + Pyridoxamine <=> ADP + Pyridoxamine phosphate (R02493, EC 2.7.1.35). Catalysed by pyridoxine kinase: NQ534_08895.
